A KEGG organism pathway
Organism: Kaistella carnis (Prokaryotes > Bacteria > Bacteroidota > Kaistella)
The steps and any description are KEGG's general ones. This genome's genes are matched to them by orthology.

Reaction sequence 1 (genes listed for only part of it)
(1) L-Glutamate => L-Glutamyl-tRNA(Glu). Reaction R05578. No gene is listed for this step.
(2) L-Glutamyl-tRNA(Glu) => (S)-4-Amino-5-oxopentanoate. L-Glutamyl-tRNA(Glu) + NADPH + H+ <=> (S)-4-Amino-5-oxopentanoate + tRNA(Glu) + NADP+ (R04109, EC 1.2.1.70). Catalysed by glutamyl-tRNA reductase: hemA (EIB73_10665).
(3) (S)-4-Amino-5-oxopentanoate => 5-Aminolevulinate. 5-Aminolevulinate <=> (S)-4-Amino-5-oxopentanoate (R02272, EC 5.4.3.8). Catalysed by glutamate-1-semialdehyde 2,1-aminomutase: hemL (EIB73_07005).
(4) 5-Aminolevulinate => Porphobilinogen. 2 5-Aminolevulinate <=> Porphobilinogen + 2 H2O (R00036, EC 4.2.1.24). Catalysed by porphobilinogen synthase: hemB (EIB73_13970).
(5) Porphobilinogen => Hydroxymethylbilane. 4 Porphobilinogen + H2O <=> Hydroxymethylbilane + 4 Ammonia (R00084, EC 2.5.1.61). Catalysed by hydroxymethylbilane synthase: EIB73_10670.
(6) Hydroxymethylbilane => Uroporphyrinogen III. Hydroxymethylbilane <=> Uroporphyrinogen III + H2O (R03165, EC 4.2.1.75). Catalysed by uroporphyrinogen-III synthase: EIB73_09615, EIB73_10675.
(7) Uroporphyrinogen III => Coproporphyrinogen III. Uroporphyrinogen III <=> Coproporphyrinogen III + 4 CO2 (R03197, EC 4.1.1.37). Catalysed by uroporphyrinogen decarboxylase: hemE (EIB73_10680).
(8) Coproporphyrinogen III => Protoporphyrinogen IX. Coproporphyrinogen III + 2 S-Adenosyl-L-methionine <=> Protoporphyrinogen IX + 2 CO2 + 2 L-Methionine + 2 5'-Deoxyadenosine (R06895, EC 1.3.98.3). Catalysed by oxygen-independent coproporphyrinogen III oxidase: hemN (EIB73_00530).
(9) Protoporphyrinogen IX => Protoporphyrin. Protoporphyrinogen IX + 3 Acceptor <=> Protoporphyrin + 3 Reduced acceptor (R12605, EC 1.3.99.-). Catalysed by protoporphyrinogen IX oxidase: EIB73_01075.
(10) Protoporphyrin => Heme. Protoporphyrin + Fe2+ <=> Heme + 2 H+ (R00310, EC 4.98.1.1). Catalysed by protoporphyrin/coproporphyrin ferrochelatase: EIB73_13280.

Further reactions
  Cob(II)yrinate a,c diamide => Adenosyl cobyrinate a,c diamide. 2 ATP + 2 Cob(II)yrinate a,c diamide + [Reduced NADPH---hemoprotein reductase] <=> 2 Triphosphate + 2 Adenosyl cobyrinate a,c diamide + [Oxidized NADPH---hemoprotein reductase] (R12184, EC 2.5.1.17). Catalysed by cob(I)alamin adenosyltransferase: EIB73_08825.
  Coproporphyrin III => Fe-coproporphyrin III. Fe-coproporphyrin III + 2 H+ <=> Coproporphyrin III + Fe2+ (R11329, EC 4.99.1.9). Catalysed by protoporphyrin/coproporphyrin ferrochelatase: EIB73_13280.
  Cob(I)yrinate a,c diamide => Adenosyl cobyrinate a,c diamide. Cob(I)yrinate a,c diamide + ATP <=> Adenosyl cobyrinate a,c diamide + Triphosphate (R05220, EC 2.5.1.17). Catalysed by cob(I)alamin adenosyltransferase: EIB73_08825.
  Uroporphyrinogen I => Coproporphyrinogen I. Uroporphyrinogen I <=> Coproporphyrinogen I + 4 CO2 (R04972, EC 4.1.1.37). Catalysed by uroporphyrinogen decarboxylase: hemE.
  Protoporphyrin => Magnesium protoporphyrin. ATP + Protoporphyrin + Magnesium cation + H2O <=> ADP + Orthophosphate + Magnesium protoporphyrin + 2 H+ (R03877, EC 6.6.1.1). Catalysed by magnesium chelatase subunit I: EIB73_03315.
  Cob(I)alamin => Cobamide coenzyme. ATP + Cob(I)alamin <=> Triphosphate + Cobamide coenzyme (R01492, EC 2.5.1.17). Catalysed by cob(I)alamin adenosyltransferase: EIB73_08825.
  Cobinamide => Adenosyl cobinamide. ATP + Cobinamide <=> Triphosphate + Adenosyl cobinamide (R07268, EC 2.5.1.17). Catalysed by cob(I)alamin adenosyltransferase: EIB73_08825.

The pathway described above: Porphyrin metabolism - Kaistella carnis
KEGG pathway ccas00860
Class: Metabolism > Metabolism of cofactors and vitamins
